Wood Ljungadhl Pathway in Geosporobacter ferrireducens IRF9
Subsystem of EMBL GEMs Geosporobacter ferrireducens IRF9, a genome-scale metabolic model of Geosporobacter ferrireducens IRF9. It holds 4 reactions and 12 genes.
The model file names no subsystems; reactions are grouped by the subsystem or pathway that their identifiers have in BiGG, VMH, KEGG or MetaCyc, so a group may be only a fragment of its pathway.

- CO2 + CoA + H+ + Ferredoxin (reduced form 4:2) + Methylcorrinoid iron sulfur protein => Acetyl-CoA + H2O + Ferredoxin (oxidized form 4:2) + Corrinoid Iron sulfur protein in the cytosol. CODH/Acetyl-CoA synthase (Wood-Ljundahl), encoded by WP_069974772.1 and WP_069974775.1 and WP_069974777.1 and WP_069974779.1 and WP_069974780.1 and WP_069974787.1 and WP_069974788.1 and WP_083273409.1.
- 5-Methyltetrahydrofolate + Corrinoid Iron sulfur protein <=> 5,6,7,8-Tetrahydrofolate + Methylcorrinoid iron sulfur protein in the cytosol. Methyltetrahydrofolate:corrinoid/iron-sulfur protein methyltransferase (MeTr), encoded by WP_069974778.1.
- H+ + 5,10-Methylenetetrahydrofolate + 2 NADH + Ferredoxin (oxidized form 4:2) <=> 5-Methyltetrahydrofolate + 2 NAD+ + Ferredoxin (reduced form 4:2) in the cytosol. 5,10-methylenetetrahydrofolate reductase (Ferredoxin) Electron bifurcating, encoded by WP_069974782.1 and WP_069974783.1.
- CO2 + H+ + Ferredoxin (reduced form 4:2) => Formate + Ferredoxin (oxidized form 4:2) in the cytosol. Formate Dehydrogenase(Ferredoxin dependent), encoded by WP_083273676.1.